EMBL GEMs Actinomyces suimastitidis DSM 15538: Lipopolysaccharide Biosynthesis / Recycling
Organism: Actinomyces suimastitidis DSM 15538
4 reactions.
The model file names no subsystems; reactions are grouped by the subsystem or pathway that their identifiers have in BiGG, VMH, KEGG or MetaCyc, so a group may be only a fragment of its pathway.

1. Galactosyltransferase LPS O antigen biosynthesis (OGLT)
   Undecaprenyl phosphate + UDPgalactose => UMP + Undecaprenyl-diphosphate-galactose  (cytosol)

2. Rhamnosyl transferase LPS O antigen biosynthesis (ORLT)
   DTDP-L-rhamnose + Undecaprenyl-diphosphate-galactose => DTDP + H+ + Undecaprenyl-diphosphate-galactose-rhamnose  (cytosol)

3. Mannosyl transferase LPS O antigen biosynthesis (OMLT)
   GDP-D-mannose + Undecaprenyl-diphosphate-galactose-rhamnose => GDP + H+ + Undecaprenyl-diphosphate-galactose-rhamnose-mannose  (cytosol)

4. Abequosyl transferase LPS O antigen biosynthesis (OALT)
   Undecaprenyl-diphosphate-galactose-rhamnose-mannose + CDP-abequose => CDP + H+ + Undecaprenyl diphosphate galactose-rhamnose-mannose-abequose  (cytosol)